Starch and sucrose metabolism in Paenibacillus senegalimassiliensis CCUG 69869
Subsystem of AGORA2 Paenibacillus senegalimassiliensis CCUG 69869, a genome-scale metabolic model of Paenibacillus senegalimassiliensis CCUG 69869, version 2.01. It holds 10 reactions and 16 genes.
Reactions are grouped by the subsystem they have in other AGORA2 strains.

1. 1,4-beta-D-Glucan glucohydrolase (BGLA), EC 3.2.1.21
   cellobiose + H2O → 2 D-glucose  (cytoplasm)
   Genes: BN3279_RS21120 or BN3279_RS15155 or BN3279_RS15535 or BN3279_RS21230 or BN3279_RS08620 or BN3279_RS15085 or BN3279_RS03465

2. cellobiose phosphorylase (CEPA), EC 2.4.1.20
   cellobiose + phosphate ⇌ D-Glucose 1-phosphate + D-glucose  (cytoplasm)
   Genes: BN3279_RS13835 or BN3279_RS21210

3. Maltodextrin phosphorylase (maltopentaose) (MLTP1), EC 2.4.1.1
   maltopentaose + phosphate ⇌ D-Glucose 1-phosphate + Maltotetraose  (cytoplasm)
   Genes: BN3279_RS11645

4. Maltodextrin phosphorylase (maltohexaose) (MLTP2), EC 2.4.1.1
   Maltohexaose + phosphate ⇌ D-Glucose 1-phosphate + maltopentaose  (cytoplasm)
   Genes: BN3279_RS11645

5. maltodextrin phosphorylase (MLTP5)
   Maltotetraose + phosphate → D-Glucose 1-phosphate + maltotriose  (cytoplasm)
   Genes: BN3279_RS11645

6. Maltose phosphorylase (MLTP4), EC 2.4.1.8
   Maltose + phosphate ⇌ beta D-Glucose 1-phosphate + D-glucose  (cytoplasm)
   Genes: BN3279_RS11645 or BN3279_RS05915 or BN3279_RS05910 or BN3279_RS07080 or BN3279_RS11805

7. alpha,alpha-Trehalose:orthophosphate beta-D-glucosyltransferase (TREGLUDR2), EC 2.4.1.64
   phosphate + Trehalose ⇌ beta D-Glucose 1-phosphate + D-glucose  (cytoplasm)
   Genes: (BN3279_RS11805 or BN3279_RS05910) and (BN3279_RS05915 or BN3279_RS05910 or BN3279_RS11805 or BN3279_RS07080)

8. glycogen synthase (ADPGlc) (GLCS1), EC 2.4.1.21
   ADP alpha-D-glucoside(2-) → ADP + Glycogen + H+  (cytoplasm)
   Genes: BN3279_RS19140

9. glycogen phosphorylase (GLCP)
   Glycogen + phosphate → D-Glucose 1-phosphate  (cytoplasm)
   Genes: BN3279_RS11645

10. Alpha-Glucosidase (MALT), EC 3.2.1.20
   H2O + Maltose → 2 D-glucose  (cytoplasm)
   Genes: BN3279_RS15530

Genes: BN3279_RS21120, BN3279_RS15155, BN3279_RS15535, BN3279_RS21230, BN3279_RS08620, BN3279_RS15085, BN3279_RS03465, BN3279_RS13835, BN3279_RS21210, BN3279_RS11645, BN3279_RS19140, BN3279_RS15530, BN3279_RS05915, BN3279_RS05910, BN3279_RS07080, BN3279_RS11805